Organism: Flavobacterium suncheonense GH29-5 = DSM 17707. Proteins placed by automatic annotation (unreviewed entries).

Member: UDP-glucose 4-epimerase (EC 5.1.3.2). Genes: Q764_11335 (A0A0A2M966)
  UDP-alpha-D-glucose = UDP-alpha-D-galactose [RHEA:22168]

Pathway: galactose metabolism (carbohydrate metabolism) in Flavobacterium suncheonense GH29-5 = DSM 17707.
